Organism: Microdochium bolleyi. Proteins placed by automatic annotation (unreviewed entries).

Other members. Genes: Micbo1qcDRAFT_167607 (A0A136IQP8)

Pathway: nitrate reduction (assimilation) (nitrogen metabolism) in Microdochium bolleyi.
